N(7)-methylguanine-tRNA biosynthesis in Caenimonas koreensis DSM 17982

Class: tRNA modification. Proteins placed by automatic annotation (unreviewed entries).

Member: tRNA (guanine(46)-N(7))-methyltransferase (EC 2.1.1.33). Genes: trmB (GHT07_09025, A0A844AYD2)
  guanosine(46) in tRNA + S-adenosyl-L-methionine = N(7)-methylguanosine(46) in tRNA + S-adenosyl-L-homocysteine [RHEA:42708]
